L-arginine biosynthesis in Cyphellophora attinorum

Class: Amino-acid biosynthesis. Proteins placed by automatic annotation (unreviewed entries).

Sub-pathway: L-arginine from L-ornithine and carbamoyl phosphate
Step 3 of 3: argininosuccinate lyase (EC 4.3.2.1). Genes: AB675_9727 (A0A0N1HD29)
  2-(N(omega)-L-arginino)succinate = fumarate + L-arginine [RHEA:24020]

Sub-pathway: N(2)-acetyl-L-ornithine from L-glutamate
Step 1 of 4: amino-acid N-acetyltransferase (EC 2.3.1.1). Genes: AB675_6498 (A0A0N0NQM1)
  L-glutamate + acetyl-CoA = N-acetyl-L-glutamate + CoA + H(+) [RHEA:24292]
Step 1 of 4: amino-acid N-acetyltransferase (EC 2.3.1.1); glutamate N-acetyltransferase (EC 2.3.1.35). Genes: AB675_94 (A0A0N0NKA1)
  L-glutamate + acetyl-CoA = N-acetyl-L-glutamate + CoA + H(+) [RHEA:24292]
  N(2)-acetyl-L-ornithine + L-glutamate = N-acetyl-L-glutamate + L-ornithine [RHEA:15349]

Not placed at a step:
Other members. Genes: AB675_138 (A0A0N1H6F9), AB675_3066 (A0A0N1H851)
